A KEGG organism pathway
Organism: Lacimicrobium alkaliphilum (Prokaryotes > Bacteria > other Gammaproteobacteria > Lacimicrobium)
The steps and any description are KEGG's general ones. This genome's genes are matched to them by orthology.

[Reaction sequence 1 (genes listed for only part of it)]
1. L-Tryptophan => L-Formylkynurenine. L-Tryptophan + Oxygen <=> L-Formylkynurenine (R00678, EC 1.13.11.11). Catalysed by tryptophan 2,3-dioxygenase: AT746_05850.
2. L-Formylkynurenine => L-Kynurenine. Reaction R01959. No gene is listed for this step.
3. L-Kynurenine => 3-Hydroxy-L-kynurenine. Reaction R01960. No gene is listed for this step.
4. 3-Hydroxy-L-kynurenine => 3-Hydroxyanthranilate. 3-Hydroxy-L-kynurenine + H2O <=> 3-Hydroxyanthranilate + L-Alanine (R02668, EC 3.7.1.3). Catalysed by kynureninase: AT746_01305.
5. 3-Hydroxyanthranilate => 2-Amino-3-carboxymuconate semialdehyde. 3-Hydroxyanthranilate + Oxygen <=> 2-Amino-3-carboxymuconate semialdehyde (R02665, EC 1.13.11.6). Catalysed by 3-hydroxyanthranilate 3,4-dioxygenase: AT746_01275.
6. 2-Amino-3-carboxymuconate semialdehyde => 2-Aminomuconate semialdehyde. 2-Amino-3-carboxymuconate semialdehyde <=> 2-Aminomuconate semialdehyde + CO2 (R04323, EC 4.1.1.45). Catalysed by aminocarboxymuconate-semialdehyde decarboxylase: AT746_01280.
7. 2-Aminomuconate semialdehyde => 2-Aminomuconate. 2-Aminomuconate semialdehyde + NAD+ + H2O <=> 2-Aminomuconate + H+ + NADH (R03889, EC 1.2.1.32). Catalysed by aminomuconate-semialdehyde/2-hydroxymuconate-6-semialdehyde dehydrogenase: AT746_01255.

[Further reactions]
3-Hydroxyanthranilate => Cinnavalininate. 2 3-Hydroxyanthranilate + 4 Oxygen <=> Cinnavalininate + 2 Superoxide + 2 Hydrogen peroxide + 2 H+ (R02670, EC 1.11.1.21, 1.11.1.6). Catalysed by catalase: AT746_01870; catalase-peroxidase: AT746_19515, AT746_04465.
Indolepyruvate => Indole-3-acetaldehyde. Indolepyruvate <=> Indole-3-acetaldehyde + CO2 (R01974, EC 4.1.1.74). Catalysed by indolepyruvate decarboxylase: AT746_07025.
Indole-3-acetaldehyde => Indole-3-acetate. Indole-3-acetaldehyde + NAD+ + H2O <=> Indole-3-acetate + NADH + H+ (R02678, EC 1.2.1.3). Catalysed by aldehyde dehydrogenase (NAD+): AT746_17175.
(Indol-3-yl)acetamide => Indole-3-acetate. (Indol-3-yl)acetamide + H2O <=> Indole-3-acetate + Ammonia (R03096, EC 3.5.1.4). Catalysed by amidase: AT746_17800.
L-Formylkynurenine => Formylanthranilate. L-Formylkynurenine + H2O <=> Formylanthranilate + L-Alanine (R03936, EC 3.7.1.3). Catalysed by kynureninase: AT746_01305.
L-Kynurenine => Anthranilate. L-Kynurenine + H2O <=> Anthranilate + L-Alanine (R00987, EC 3.7.1.3). Catalysed by kynureninase: AT746_01305.
2-Oxoadipate => Glutaryl-CoA. 2-Oxoadipate + CoA + NAD+ <=> Glutaryl-CoA + CO2 + NADH + H+ (R01933, EC 1.2.1.-). Catalysed by dihydrolipoyl dehydrogenase: AT746_16075; 2-oxoglutarate dehydrogenase E2 component (dihydrolipoamide succinyltransferase): AT746_08595.
Crotonoyl-CoA => (S)-3-Hydroxybutanoyl-CoA. (S)-3-Hydroxybutanoyl-CoA <=> Crotonoyl-CoA + H2O (R03026, EC 4.2.1.17). Catalysed by 3-hydroxyacyl-CoA dehydrogenase / enoyl-CoA hydratase / 3-hydroxybutyryl-CoA epimerase: fadJ (AT746_06300); 3-hydroxyacyl-CoA dehydrogenase / enoyl-CoA hydratase / 3-hydroxybutyryl-CoA epimerase / enoyl-CoA isomerase: fadB (AT746_18385).
(S)-3-Hydroxybutanoyl-CoA => Acetoacetyl-CoA. (S)-3-Hydroxybutanoyl-CoA + NAD+ <=> Acetoacetyl-CoA + NADH + H+ (R01975, EC 1.1.1.35). Catalysed by 3-hydroxyacyl-CoA dehydrogenase / enoyl-CoA hydratase / 3-hydroxybutyryl-CoA epimerase: fadJ; 3-hydroxyacyl-CoA dehydrogenase / enoyl-CoA hydratase / 3-hydroxybutyryl-CoA epimerase / enoyl-CoA isomerase: fadB.
Acetoacetyl-CoA => Acetyl-CoA. 2 Acetyl-CoA <=> CoA + Acetoacetyl-CoA (R00238, EC 2.3.1.9). Catalysed by acetyl-CoA C-acetyltransferase: AT746_17445, AT746_17450, AT746_08770.
2-Aminomuconate => gamma-Oxalocrotonate. 2-Aminomuconate + H2O <=> gamma-Oxalocrotonate + Ammonia (R03887, EC 3.5.99.5). Catalysed by 2-aminomuconate deaminase: AT746_01270.
5-Hydroxyindoleacetaldehyde => 5-Hydroxyindoleacetate. 5-Hydroxyindoleacetaldehyde + NAD+ + H2O <=> 5-Hydroxyindoleacetate + H+ + NADH (R04903, EC 1.2.1.3). Catalysed by aldehyde dehydrogenase (NAD+): AT746_17175.

[Compounds on the reference map, across all species]
Acetyl-CoA; L-Tryptophan; Anthranilate; 2-Oxoadipate; L-Kynurenine; Indolepyruvate; Acetoacetyl-CoA; Tryptamine; Indole; Glutaryl-CoA; 3-Hydroxyanthranilate; Indole-3-acetaldehyde; 5-Hydroxy-L-tryptophan; Serotonin; Crotonoyl-CoA; Indole-3-acetate; Indole-3-ethanol; N-Acetylserotonin; 7,8-Dihydroxykynurenate; (S)-3-Hydroxybutanoyl-CoA; 7,8-Dihydro-7,8-dihydroxykynurenate; 4-(2-Aminophenyl)-2,4-dioxobutanoate; Melatonin; 4-Hydroxy-2-quinolinecarboxylic acid; 2-Aminophenol; 2-Aminophenoxazin-3-one; N-Acetylisatin; 2-Aminomuconate; N-Acetylindoxyl; Xanthurenic acid; (Indol-3-yl)acetamide; L-Formylkynurenine; 2,3-Dihydroxyindole; Indole-3-acetaldehyde oxime; 3-Indoleacetonitrile; 3-Hydroxy-L-kynurenine; (Indol-3-yl)glycolaldehyde; gamma-Oxalocrotonate; 2-Formylaminobenzaldehyde; Quinolinate; 2-Aminomuconate semialdehyde; 2-Amino-3-carboxymuconate semialdehyde; 5-Hydroxyindoleacetaldehyde; 5-Hydroxyindoleacetate; 3-Hydroxykynurenamine; 4,8-Dihydroxyquinoline; 5-Hydroxykynurenamine; 4,6-Dihydroxyquinoline; Cinnavalininate; 5-(3'-Carboxy-3'-oxopropenyl)-4,6-dihydroxypicolinate; Formyl-N-acetyl-5-methoxykynurenamine; 6-Hydroxymelatonin; 3-Methylindolepyruvate; 4-(2-Amino-3-hydroxyphenyl)-2,4-dioxobutanoate; 5-Hydroxyindolepyruvate; Formyl-5-hydroxykynurenamine; 5-Hydroxy-N-formylkynurenine; 5-Hydroxykynurenine; 4-(2-Amino-5-hydroxyphenyl)-2,4-dioxobutanoate; Formylanthranilate; 5-(2'-Formylethyl)-4,6-dihydroxypicolinate; 5-(2'-Carboxyethyl)-4,6-dihydroxypicolinate; 5-(3'-Carboxy-3'-oxopropyl)-4,6-dihydroxypicolinate; Indoxyl; 5-Methoxytryptamine; 5-Methoxyindoleacetate; 6-Hydroxykynurenate; 8-Methoxykynurenate; 3-Methoxyanthranilate; 5-Hydroxyindoleacetylglycine; 3-Methyldioxyindole; 2-Formaminobenzoylacetate; Glucobrassicin; N-Methylserotonin; N-Methyltryptamine; Skatole; Picolinic acid; Indolylmethylthiohydroximate; Indolylmethyl-desulfoglucosinolate; S-(Indolylmethylthiohydroximoyl)-L-cysteine; N-Hydroxyl-tryptamine; (R)-(Indol-3-yl)lactate; 2-Oxoindole-3-acetate

The pathway described above: Tryptophan metabolism - Lacimicrobium alkaliphilum
KEGG pathway lal00380
Class: Metabolism > Amino acid metabolism

[Related pathways]
Glycolysis / Gluconeogenesis; Benzoate degradation; Phenylalanine, tyrosine and tryptophan biosynthesis; Aminobenzoate degradation; Nicotinate and nicotinamide metabolism
